EMBL GEMs Desulfurella acetivorans A63, a genome-scale metabolic model of Desulfurella acetivorans A63: subsystems with one or two reactions
The model file names no subsystems; reactions are grouped by the subsystem or pathway that their identifiers have in BiGG, VMH, KEGG or MetaCyc, so a group may be only a fragment of its pathway.

Aromatic Acid Breakdown
1. HPA permease (3HOXPACt2pp)
   H+ [periplasm] + 3 Hydroxyphenylacetic acid [periplasm] → H+ [cytosol] + 3 Hydroxyphenylacetic acid [cytosol]
   Genes: WP_025392665.1 or WP_025392666.1
2. HPA monooxygenase (3HPAOX), EC 1.14.14.9
   H+ + NADH + O2 + 3 Hydroxyphenylacetic acid → H2O + NAD+ + 3-4-Dihydroxyphenylacetate  (cytosol)

Urea cycle and metabolism of amino groups
1. 4-Aminobutyraldehyde:NAD+ oxidoreductase (4ABUTD), EC 1.2.1.3
   4-Aminobutanal + H2O + NADP+ → 4-Aminobutanoate + 2 H+ + NADPH  (cytosol)

Butanoate metabolism
1. 4-hydroxybutanoyl-CoA dehydratase (4HBCOAH)
   4-Hydroxybutanoyl-CoA → H2O + Vinylacetyl-CoA  (cytosol)
   Genes: WP_025392365.1
2. HCO3 equilibration reaction (HCO3E), EC 4.2.1.1
   CO2 + H2O ⇌ H+ + Bicarbonate  (cytosol)
   Genes: none (spontaneous)

Aminosugars metabolism
1. Phosphoacetylglucosamine mutase (ACGAMPM), EC 5.4.2.3
   N-Acetyl-D-glucosamine 6-phosphate ⇌ N-Acetyl-D-glucosamine 1-phosphate  (cytosol)

Propanoate metabolism
1. Acetyl-CoA synthase (propionate) (ACS2), EC 6.2.1.17
   ATP + CoA + Propionate (n-C3:0) → AMP + Propanoyl-CoA + Diphosphate  (cytosol)
   Genes: WP_025392129.1
2. Propionyl-CoA carboxylase (PPCOAC), EC 6.4.1.3
   ATP + Bicarbonate + Propanoyl-CoA → ADP + H+ + (S)-Methylmalonyl-CoA + Phosphate  (cytosol)
   Genes: WP_025391508.1 and WP_025391510.1

Pyruvate Met
1. Acylphosphatase (2) (ACYP_2), EC 3.6.1.7
   Acetyl phosphate + H2O → Acetate + H+ + Phosphate  (cytosol)
   Genes: WP_084323515.1

Nucleotides and nucleic acids
1. Deoxycytidine kinase (ADADir), EC 2.7.1.145, 2.7.1.213, 2.7.1.74
   ATP + Deoxycytidine → ADP + DCMP + H+  (cytosol)
2. Phosphoribosylaminoimidazole synthetase (PRAIS_1), EC 6.3.3.1
   ATP + 2-(Formamido)-N1-(5-phospho-D-ribosyl)acetamidine → ADP + 5-amino-1-(5-phospho-D-ribosyl)imidazole + H+ + Phosphate  (cytosol)
   Genes: WP_025392625.1

Nucleotides
1. Adenylate kinase (d form) (ADKd)
   DAMP + DATP ⇌ 2 DADP  (cytosol)
   Genes: WP_025391475.1

IMP Biosynthesis
1. Phosphoribosylaminoimidazole carboxylase (AIRCr), EC 4.1.1.21
   5-amino-1-(5-phospho-D-ribosyl)imidazole + CO2 ⇌ 5-amino-1-(5-phospho-D-ribosyl)imidazole-4-carboxylate + H+  (cytosol)
   Genes: WP_025392710.1

Glycerolipid metabolism
1. Alcohol dehydrogenase  glycerol  NADP (ALCD19y), EC 1.1.1.72
   D-Glyceraldehyde + H+ + NADPH → Glycerol + NADP+  (cytosol)
   Genes: WP_038572427.1

Tryptophan metabolism
1. Aldehyde dehydrogenase (indole-3-acetaldehyde, NAD) (ALDD20x), EC 1.2.1.3
   H2O + NAD+ + Indole 3 acetaldehyde → 2 H+ + NADH + Indole 3 acetate  (cytosol)

Phenylalanine, tyrosine and tryptophan biosynthesis
1. Anthranilate synthase 2 (ANS2), EC 4.1.3.27
   Chorismate + Ammonium → Anthranilate + H+ + H2O + Pyruvate  (cytosol)
   Genes: WP_025392602.1 and WP_025392603.1

Purine metabolism
1. Deoxyadenosine kinase (DADNK), EC 2.7.1.76
   ATP + Deoxyadenosine → ADP + DAMP + H+  (cytosol)

Pyrimidine metabolism
1. DCTP deaminase (DCTPD2), EC 3.5.4.13
   CTP + H+ + H2O → Ammonium + UTP  (cytosol)
   Genes: WP_025392242.1
2. ITP:cytidine 5'-phosphotransferase (ITCY), EC 2.7.1.48
   Cytidine + ITP → CMP + H+ + IDP  (cytosol)

Folate biosynthesis
1. Dihydroneopterin aldolase (DHNPA_1)
   Dihydroneopterin → Glycolaldehyde + 2 Amino 4 hydroxy 6 hydroxymethyl 7 8 dihydropteridine  (cytosol)
   Genes: WP_025392255.1
2. PABB, EC 2.6.1.85
   Chorismate + Ammonium → 4-amino-4-deoxychorismate + H2O  (cytosol)
   Genes: WP_025391925.1

UTP/CTP de novo Synthesis
1. DHORD3, EC 1.3.3.1
   (S)-Dihydroorotate + Menaquinone 6 ⇌ Orotate + Menaquinol 6  (cytosol)

Polyprenyl Metabolism
1. Decaprenyl synthase (DPPS), EC 2.5.1.91
   Farnesyl diphosphate + 7 Isopentenyl diphosphate → 7 Diphosphate + All trans Decaprenyl diphosphate  (cytosol)
2. Undecaprenyl-diphosphate synthase (UDPDPS)
   Isopentenyl diphosphate + All trans Decaprenyl diphosphate → Diphosphate + Undecaprenyl diphosphate  (cytosol)
   Genes: WP_025392104.1

Fructose and mannose metabolism
1. D Fructose 1 phosphate D glyceraldehyde 3 phosphate lyase (FBA2), EC 4.1.2.13
   D-Fructose 1-phosphate ⇌ Dihydroxyacetone phosphate + D-Glyceraldehyde  (cytosol)
   Genes: WP_038572300.1
2. Mannose 1 phosphate guanylyltransferase (MAN1PT), EC 2.7.7.13
   GTP + H+ + D-Mannose 1-phosphate → GDP-D-mannose + Diphosphate  (cytosol)
   Genes: WP_025392109.1

Glyoxylate Metabolism
1. Glycerate kinase (GLYCK), EC 2.7.1.31
   ATP + (R)-Glycerate → 3-Phospho-D-glycerate + ADP + H+  (cytosol)
   Genes: WP_025391217.1
2. Glycolate dehydrogenase (NAD) (GLYCLTDx), EC 1.1.1.79
   Glyoxylate + H+ + NADH → Glycolate + NAD+  (cytosol)
   Genes: WP_084323561.1

Glyoxylate and dicarboxylate metabolism
1. Glycolate oxidase (GLYCTO1), EC 1.1.3.15
   Glycolate + O2 → Glyoxylate + Hydrogen peroxide  (cytosol)
   Genes: WP_025392664.1

Methylglyoxal Metabolism
1. Hydroxyacylglutathione hydrolase (GLYOX), EC 3.1.2.6
   H2O + (R)-S-Lactoylglutathione → Reduced glutathione + H+ + D-Lactate  (cytosol)
   Genes: WP_025392154.1
2. Methylglyoxal synthase (MGSA), EC 4.2.3.3
   Dihydroxyacetone phosphate → Methylglyoxal + Phosphate  (cytosol)
   Genes: none (spontaneous)

Calvin cycle/Pentose phosphate pathway
1. Glyoxalase I; Ni-dependent (GLYOX_1), EC 4.4.1.5
   (R)-S-Lactoylglutathione ⇌ Reduced glutathione + Methylglyoxal  (cytosol)

Nitrite metabolism
1. Hydroxylamine reductase (HAMR), EC 1.7.99.1
   2 H+ + NADH + Hydroxylamine → H2O + NAD+ + Ammonium  (cytosol)
   Genes: WP_025392336.1

Terpenoid backbone biosynthesis
1. Hydroxymethylglutaryl-CoA lyase (HMGL), EC 4.1.3.4
   Hydroxymethylglutaryl CoA → Acetoacetate + Acetyl-CoA  (cytosol)

Respiratory chain
1. HYDA1
   2 H+ [cytosol] + H2 [extracellular space] + Menaquinone 6 [cytosol] → 2 H+ [extracellular space] + Menaquinol 6 [cytosol]
   Genes: WP_025391227.1 and WP_025391228.1 and WP_025391229.1 and WP_025391230.1

Photosynthesis
1. Mehler reaction (MEHLER), EC 1.6.3.2
   H+ + NADPH + 0.5 O2 → H2O + NADP+  (cytosol)
   Genes: WP_025391428.1

Inositol phosphate metabolism
1. Myo Inositol 1 phosphate synthase (MI1PS), EC 5.5.1.4
   D-Glucose 6-phosphate → 1D-myo-Inositol 1-phosphate  (cytosol)

Membrane bioenergetics
1. NADH dehydrogenase  Menaquinone 7  no proton (NADH4)
   H+ + NADH + Menaquinone 7 → NAD+ + Menaquinol 7  (cytosol)
   Genes: WP_025392013.1
2. Nitrate reductase (NTR3B)
   2 H+ [cytosol] + Nitrate [cytosol] + Menaquinol 7 [cytosol] → H2O [cytosol] + Nitrite [cytosol] + 2 H+ [extracellular space] + Menaquinone 7 [cytosol]

Nicotinate and nicotinamide metabolism
1. NAPRTase (NAPRT), EC 2.4.2.11
   H+ + Nicotinate + 5-Phospho-alpha-D-ribose 1-diphosphate → Nicotinate D-ribonucleotide + Diphosphate  (cytosol)
   Genes: WP_025391341.1

Other
1. Ammomnium proton dissociation (NH3c)
   H+ + Ammonia ⇌ Ammonium  (cytosol)
   Genes: none (spontaneous)

Biomass and maintenance functions
1. Nucleoside-triphosphatase (ATP) (NTP1), EC 3.6.4.9
   ATP + H2O → ADP + H+ + Phosphate  (cytosol)
   Genes: WP_025391384.1 or WP_025391606.1
2. ATP maintenance requirement (ATPM), EC 3.6.1.15, 3.6.1.3, 3.6.1.5
   ATP + H2O → ADP + H+ + Phosphate  (cytosol)
   Genes: none (spontaneous)

Nitrate Reduction Pathway
1. Nitrite Reductase (hydroxylamine forming) (NTRIR5)
   5 H+ + Nitrite + 2 Ferredoxin (reduced form 4:2) → H2O + 2 Ferredoxin (oxidized form 4:2) + Hydroxylamine  (cytosol)

Fatty Acid Metabolism
1. PLIPA1E160, EC 3.1.1.32
   H2O + Phosphatidylethanolamine (dihexadecanoyl, n-C16:0) → 2-Acyl-sn-glycero-3-phosphoethanolamine (n-C16:0) + H+ + Hexadecanoate (n-C16:0)  (cytosol)
2. PLIPA1E180, EC 3.1.1.32
   H2O + Phosphatidylethanolamine (dioctadecanoyl, n-C18:0) → 2-Acyl-sn-glycero-3-phosphoethanolamine (n-C18:0) + H+ + Octadecanoate (n-C18:0)  (cytosol)

Respiration
1. Polyphosphate kinase (PPK2r)
   ATP + Diphosphate → ADP + Inorganic triphosphate  (cytosol)
   Genes: WP_025392842.1 or WP_025392846.1
2. Polyphosphate kinase (PPKr)
   ATP + Phosphate → ADP + Diphosphate  (cytosol)
   Genes: WP_025392842.1

Glycine, serine and threonine metabolism
1. SER AL (SER_AL), EC 4.3.1.19
   L-Serine → H+ + Pyruvate + Ammonia  (cytosol)
   Genes: WP_025392796.1

Alanine, aspartate and glutamate metabolism
1. Serine-pyruvate aminotransferase (SPTc), EC 2.6.1.51
   Pyruvate + L-Serine ⇌ L-Alanine + Hydroxypyruvate  (cytosol)
   Genes: WP_038572422.1

Sulfur metabolism
1. Sulfite reductase (menaquinol) periplasmic (SULR2pp)
   3 Menaquinol 8 [cytosol] + 2 H+ [periplasm] + Sulfite [periplasm] → 3 Menaquinone 8 [cytosol] + 3 H2O [periplasm] + Hydrogen sulfide [periplasm]
2. Thiosulfate Reductase (TSULR3e), EC 2.8.1.3
   2 Reduced glutathione + Thiosulfate ⇌ Oxidized glutathione + Hydrogen sulfide + Sulfite  (cytosol)

Lipopolysaccharide biosynthesis
1. DTDP-4-dehydrorhamnose reductase (TDPDRRr), EC 1.1.1.133
   DTDP-L-rhamnose + NADP+ ⇌ DTDP-4-dehydro-6-deoxy-L-mannose + H+ + NADPH  (cytosol)
   Genes: WP_038572360.1

Cofactor and Prosthetic Group Metabolism
1. Hydrogen peroxide reductase (thioredoxin) (THIORDXi), EC 1.11.1.16
   Hydrogen peroxide + Reduced thioredoxin → 2 H2O + Oxidized thioredoxin  (cytosol)
   Genes: WP_025391583.1 and WP_025391774.1

Glycine, serine, alanine, and threonine metabolism
1. L-allo-Threonine Aldolase (THRA2i), EC 4.1.2.5
   L-Allo-threonine → Acetaldehyde + Glycine  (cytosol)
   Genes: WP_025391661.1
2. Threonine aldolase (THRAi), EC 4.1.2.5
   L-Threonine → Acetaldehyde + Glycine  (cytosol)
   Genes: WP_025391661.1

ATP-driven transport
1. L-threonine transport via ABC system (THRabc)
   ATP [cytosol] + H2O [cytosol] + L-Threonine [extracellular space] → ADP [cytosol] + H+ [cytosol] + Phosphate [cytosol] + L-Threonine [cytosol]
   Genes: WP_025392004.1 and WP_025392005.1 and WP_025392006.1 and WP_038572337.1 and WP_051438076.1

Nucleotide interconversion
1. TMDSf, EC 2.1.1.45
   DUMP + Reduced FMN + 5,10-Methylenetetrahydrofolate → DTMP + FMN + 5,6,7,8-Tetrahydrofolate  (cytosol)

Aminosugar metabolism
1. UDP-N-acetyl-D-glucosamine 2-epimerase (Hydrolysis) (UAG2EMA), EC 5.1.3.7
   H2O + UDP-N-acetyl-D-glucosamine → N-Acetyl-D-mannosamine + H+ + UDP  (cytosol)
   Genes: WP_025391741.1